Heparan sulfate biosynthesis in Ictalurus punctatus

Class: Glycan metabolism. Proteins placed by automatic annotation (unreviewed entries).

Member: [heparan sulfate]-glucosamine N-sulfotransferase (EC 2.8.2.8). Genes: ndst1a (A0A2D0SCI8), ndst1b (A0A2D0SY01)
  alpha-D-glucosaminyl-[heparan sulfate](n) + 3'-phosphoadenylyl sulfate = N-sulfo-alpha-D-glucosaminyl-[heparan sulfate](n) + adenosine 3',5'-bisphosphate + 2 H(+) [RHEA:21980]
Member: protein xylosyltransferase (EC 2.4.2.26). Genes: xylt2 (A0A2D0Q104), xylt1 (A0A2D0QFW1)
  L-seryl-[protein] + UDP-alpha-D-xylose = 3-O-(beta-D-xylosyl)-L-seryl-[protein] + UDP + H(+) [RHEA:50192]
Other members. Genes: NDST2 (W5UAU0), ndst2a (A0A2D0QKR6), ndst2b (A0A2D0S9I6)
